# Ribose Degradation (PW340820)

Organism: Burkholderia cepacia GG4
Category: Metabolic
Propagated by homology from PW002102

## Summary
Escherichia coli can utilize the monosaccharide D-ribose as the sole source of carbon and energy for the cell. A high-affinity ABC transport system transports D-ribose into the cell as unphosphorylated beta-D-ribopyranose. Ribose pyranase converts between the furanose and pyranose forms of beta-D-ribose. D-ribofuranose converts between the alpha and beta anomers quickly and spontaneously. Ribokinase converts D-ribose to the pentose phosphate pathway intermediate, D-ribose 5-phosphate, which can enter the central metabolism pathways to meet the cells needs.

## Reactions among these elements
1. β-D-ribofuranose <=> D-Ribose
2. D-Ribose + Adenosine triphosphate => D-Ribose 5-phosphate + Adenosine diphosphate; enzyme: Ribokinase, ribokinase

## Compounds and other labels in the diagram
Adenosine diphosphate; Adenosine triphosphate; D-Ribose; D-Ribose 5-phosphate; Hydrogen Ion; Phosphate; Protein; transcriptional regulator; Water; β-D-ribofuranose; β-D-Ribopyranose